Pathway: Aminobenzoate degradation - Caldimonas brevitalea
KEGG pathway pbh00627
Organism: Caldimonas brevitalea (Prokaryotes > Bacteria > Betaproteobacteria > Caldimonas)
Derived from the reference map by orthology, which does not show that the pathway is active here.
Class: Metabolism > Xenobiotics biodegradation and metabolism

[Reactions]
* Anthranilate => Anthraniloyl-CoA. ATP + Anthranilate + CoA <=> AMP + Diphosphate + Anthraniloyl-CoA (R00982, EC 6.2.1.32). Catalysed by 2-aminobenzoate-CoA ligase: abmG (AAW51_4170).
* Benzoyl phosphate => Benzoate. Benzoyl phosphate + H2O <=> Benzoate + Orthophosphate (R01421, EC 3.6.1.7). Catalysed by acylphosphatase: acyP (AAW51_5447).
* 4-Hydroxybenzoate => 4-Hydroxybenzoyl-CoA. ATP + 4-Hydroxybenzoate + CoA <=> AMP + Diphosphate + 4-Hydroxybenzoyl-CoA (R01300, EC 6.2.1.27). Catalysed by 4-hydroxybenzoate-CoA ligase: badA (AAW51_0206).
* Benzoate => Benzoyl-CoA. ATP + Benzoate + CoA <=> AMP + Diphosphate + Benzoyl-CoA (R01422, EC 6.2.1.25). Catalysed by 4-hydroxybenzoate-CoA ligase: badA.
* Phenol => 4-Hydroxybenzoate. 4-Hydroxybenzoate <=> Phenol + CO2 (R01238, EC 4.1.1.61). Catalysed by flavin prenyltransferase: ubiX (AAW51_4600).
* Crotonoyl-CoA => (S)-3-Hydroxybutanoyl-CoA. (S)-3-Hydroxybutanoyl-CoA <=> Crotonoyl-CoA + H2O (R03026, EC 4.2.1.17). Catalysed by enoyl-CoA hydratase: paaF (AAW51_4495).
* Thiobenzamide => Thiobenzamide S-oxide. Thiobenzamide + Oxygen + NADPH + H+ <=> Thiobenzamide S-oxide + NADP+ + H2O (R07836, EC 1.14.13.-). Catalysed by monooxygenase: AAW51_2435.
* Thiobenzamide S-oxide => Thiobenzamide S,S-dioxide. Thiobenzamide S-oxide + NADPH + H+ + Oxygen <=> Thiobenzamide S,S-dioxide + NADP+ + H2O (R07837, EC 1.14.13.-). Catalysed by monooxygenase: AAW51_2435.
* 3-Hydroxy-5-oxohexanoate => 3-Hydroxy-5-oxohexanoyl-CoA. 3-Hydroxy-5-oxohexanoate + Acetyl-CoA <=> 3-Hydroxy-5-oxohexanoyl-CoA + Acetate (R07832, EC 2.8.3.8). Catalysed by acetate CoA/acetoacetate CoA-transferase alpha subunit: atoD (AAW51_0877); acetate CoA/acetoacetate CoA-transferase beta subunit: AAW51_0375, atoA (AAW51_0878).
* Links 4-Nitrobenzoate and 4-Hydroxylaminobenzoate. 4-Nitrobenzoate + 2 NADPH + 2 H+ <=> 4-Hydroxylaminobenzoate + 2 NADP+ + H2O (R13557, EC 1.7.1.-). Catalysed by 4-nitrobenzoate reductase: AAW51_2038.
